Pathway: Cornified envelope formation - Halosquirtibacter xylanolyticus
KEGG pathway hxy04382
Organism: Halosquirtibacter xylanolyticus (Prokaryotes > Bacteria > Bacteroidota > Halosquirtibacter)
The steps and any description are KEGG's general ones. This genome's genes are matched to them by orthology.
Only part of this genome's gene assignments is listed here.
Class: Organismal Systems > Development and regeneration

[Genes]
- K5X82_15635: hypothetical protein [K01201; EC 3.2.1.45]
